L-lysine biosynthesis via DAP pathway in Sandaracinobacter neustonicus

Class: Amino-acid biosynthesis. Proteins placed by automatic annotation (unreviewed entries).

Sub-pathway: (S)-tetrahydrodipicolinate from L-aspartate
Step 1 of 4: aspartate kinase (EC 2.7.2.4). Genes: FJQ54_10995 (A0A501XIZ3)
  L-aspartate + ATP = 4-phospho-L-aspartate + ADP [RHEA:23776]
Step 2 of 4: aspartate-semialdehyde dehydrogenase (EC 1.2.1.11). Genes: asd (FJQ54_13420, A0A501XGC0)
  L-aspartate 4-semialdehyde + phosphate + NADP(+) = 4-phospho-L-aspartate + NADPH + H(+) [RHEA:24284]
Step 3 of 4: 4-hydroxy-tetrahydrodipicolinate synthase (EC 4.3.3.7). Genes: dapA (FJQ54_06750, A0A501XPJ6)
  L-aspartate 4-semialdehyde + pyruvate = (2S,4S)-4-hydroxy-2,3,4,5-tetrahydrodipicolinate + H2O + H(+) [RHEA:34171]
Step 4 of 4: 4-hydroxy-tetrahydrodipicolinate reductase (EC 1.17.1.8). Genes: dapB (FJQ54_13120, A0A501XGA2)
  (S)-2,3,4,5-tetrahydrodipicolinate + NADP(+) + H2O = (2S,4S)-4-hydroxy-2,3,4,5-tetrahydrodipicolinate + NADPH + H(+) [RHEA:35331]
  (S)-2,3,4,5-tetrahydrodipicolinate + NAD(+) + H2O = (2S,4S)-4-hydroxy-2,3,4,5-tetrahydrodipicolinate + NADH + H(+) [RHEA:35323]

Sub-pathway: LL-2,6-diaminopimelate from (S)-tetrahydrodipicolinate (succinylase route)
Step 1 of 3: 2,3,4,5-tetrahydropyridine-2,6-dicarboxylate N-succinyltransferase (EC 2.3.1.117). Genes: dapD (FJQ54_06085, A0A501XPU3)
  (S)-2,3,4,5-tetrahydrodipicolinate + succinyl-CoA + H2O = (S)-2-succinylamino-6-oxoheptanedioate + CoA [RHEA:17325]
Step 3 of 3: succinyl-diaminopimelate desuccinylase (EC 3.5.1.18). Genes: dapE (FJQ54_05635, A0A501XRD1)
  N-succinyl-(2S,6S)-2,6-diaminopimelate + H2O = (2S,6S)-2,6-diaminopimelate + succinate [RHEA:22608]

Sub-pathway: DL-2,6-diaminopimelate from LL-2,6-diaminopimelate
Step 1 of 1: diaminopimelate epimerase (EC 5.1.1.7). Genes: dapF (FJQ54_09855, A0A501XL62)
  (2S,6S)-2,6-diaminopimelate = meso-2,6-diaminopimelate [RHEA:15393]

Sub-pathway: L-lysine from DL-2,6-diaminopimelate
Step 1 of 1: diaminopimelate decarboxylase (EC 4.1.1.20). Genes: lysA (FJQ54_11640, A0A501XID2)
  meso-2,6-diaminopimelate + H(+) = L-lysine + CO2 [RHEA:15101]
